Organism: Brumimicrobium oceani. Proteins placed by automatic annotation (unreviewed entries).

Sub-pathway: L-histidine from 5-phospho-alpha-D-ribose 1-diphosphate
Step 2 of 9: phosphoribosyl-ATP diphosphatase (EC 3.6.1.31). Genes: hisE (DIT68_02135, A0A2U2XH36)
  1-(5-phospho-beta-D-ribosyl)-ATP + H2O = 1-(5-phospho-beta-D-ribosyl)-5'-AMP + diphosphate + H(+) [RHEA:22828]
Step 3 of 9: phosphoribosyl-AMP cyclohydrolase (EC 3.5.4.19); phosphoribosyl-ATP diphosphatase (EC 3.6.1.31). Genes: hisE (DIT68_02125, A0A2U2XH89)
  1-(5-phospho-beta-D-ribosyl)-5'-AMP + H2O = 1-(5-phospho-beta-D-ribosyl)-5-[(5-phospho-beta-D-ribosylamino)methylideneamino]imidazole-4-carboxamide [RHEA:20049]
  1-(5-phospho-beta-D-ribosyl)-ATP + H2O = 1-(5-phospho-beta-D-ribosyl)-5'-AMP + diphosphate + H(+) [RHEA:22828]

Pathway: L-histidine biosynthesis (amino-acid biosynthesis) in Brumimicrobium oceani.
